Organism: Carpinus fangiana
Source: MapMan bin assignment (PLAZA 5.0)

Genes assigned to this bin (1):
- Cfa004948

MapMan bin: Protein biosynthesis > mRNA quality control > NMD Nonsense-Mediated Decay > SMG1C protein kinase complex > kinase component SMG1
Identifier: 17.3.2.2.1
Parent bin: Protein biosynthesis > mRNA quality control > NMD Nonsense-Mediated Decay > SMG1C protein kinase complex
